Pathway: alpha-Linolenic acid metabolism - Qipengyuania profunda
KEGG pathway qpr00592
Organism: Qipengyuania profunda (Prokaryotes > Bacteria > Alphaproteobacteria > Qipengyuania)
The steps and any description are KEGG's general ones. This genome's genes are matched to them by orthology.
Only part of this genome's gene assignments is listed here.
Class: Metabolism > Lipid metabolism

Reactions
* 3-Oxo-OPC8-CoA => OPC6-CoA. OPC6-CoA + Acetyl-CoA <=> CoA + 3-Oxo-OPC8-CoA (R07891, EC 2.3.1.16). Catalysed by acetyl-CoA acyltransferase: SD421_03480, SD421_14225.
* 3-Oxo-OPC6-CoA => OPC4-CoA. OPC4-CoA + Acetyl-CoA <=> CoA + 3-Oxo-OPC6-CoA (R07895, EC 2.3.1.16). Catalysed by acetyl-CoA acyltransferase: SD421_03480, SD421_14225.
* 3-Oxo-OPC4-CoA => (+)-7-Isojasmonic acid CoA. (+)-7-Isojasmonic acid CoA + Acetyl-CoA <=> CoA + 3-Oxo-OPC4-CoA (R07899, EC 2.3.1.16). Catalysed by acetyl-CoA acyltransferase: SD421_03480, SD421_14225.
